One subsystem of Path2Models BMID000000141373, a genome-scale metabolic model of Encephalitozoon cuniculi (strain GB-M1): 8 reactions and 8 genes.
The model assigns no subsystems; reactions are grouped by the KEGG pathway of their KEGG reaction, so a group may be only a fragment of its pathway. Arrows are two-way because the pipeline did not curate directions.

1. D-fructose-1,6-bisphosphate D-glyceraldehyde-3-phosphate-lyase (glycerone-phosphate-forming), EC 4.1.2.13
   D-fructofuranose 1,6-bisphosphate(4-) <-> D-glyceraldehyde 3-phosphate + glycerone phosphate  (intracellular)
   Genes: ECU01_0240

2. 2-Phospho-D-glycerate 2,3-phosphomutase, EC 5.4.2.1, 5.4.2.4
   3-phospho-D-glycerate <-> 2-phospho-D-glycerate  (intracellular)
   Genes: ECU10_1060

3. 2-phospho-D-glycerate hydro-lyase (phosphoenolpyruvate-forming), EC 4.2.1.11
   H2O + phosphoenolpyruvate <-> 2-phospho-D-glycerate  (intracellular)
   Genes: ECU10_1690

4. ATP:D-fructose-6-phosphate 1-phosphotransferase, EC 2.7.1.11
   H(+) + D-fructofuranose 1,6-bisphosphate(4-) + ADP <-> ATP + beta-D-fructofuranose 6-phosphate(2-)  (intracellular)
   Genes: ECU03_0680

5. D-Fructose-1,6-bisphosphate 1-phosphohydrolase, EC 3.1.3.11
   H2O + D-fructofuranose 1,6-bisphosphate(4-) <-> beta-D-fructofuranose 6-phosphate(2-) + phosphate  (intracellular)
   Genes: ECU03_0680

6. Acetate:CoA ligase (AMP-forming), EC 6.2.1.1
   diphosphate(3-) + AMP + acetyl-CoA(4-) <-> CoA + acetate + ATP  (intracellular)
   Genes: ECU05_0310

7. pyruvate:ferredoxin 2-oxidoreductase (CoA-acetylating), EC 1.2.7.-, 1.2.7.1
   H(+) + CO(2) + reduced ferredoxin + acetyl-CoA(4-) <-> CoA + oxidized ferredoxin + pyruvate  (intracellular)
   Genes: ECU04_1160 or ECU09_1040

8. ATP:pyruvate,water phosphotransferase, EC 2.7.9.2
   H2O + pyruvate + ATP <-> 2 H(+) + AMP + phosphoenolpyruvate + phosphate  (intracellular)
   Genes: ECU09_0640

Genes: ECU01_0240, ECU10_1690, ECU10_1060, ECU03_0680, ECU05_0310, ECU04_1160, ECU09_1040, ECU09_0640

Subsystem: Methane metabolism